2763645.3 (emmamglass/ProbioticsAndWomensHealth): Cysteine and methionine metabolism
Organism: Lentihominibacter hominis
21 reactions and 27 genes.
The model file names no subsystems; reactions are grouped by the subsystem or pathway that their identifiers have in BiGG, VMH, KEGG or MetaCyc, so a group may be only a fragment of its pathway.
Gene identifiers with a prefix, such as gfe:Gferi_17255, appear to be sequence matches in KEGG and can belong to other species.

- Acetyl-CoA + L-Serine <=> O-Acetyl-L-serine + CoA in the cytosol. Serine Acetyltransferase (EC 2.3.1.30), encoded by gfe:Gferi_17255.
- H2S + O-Acetyl-L-serine => Acetate + L-Cysteine in the cytosol. Cysteine Synthase (EC 2.5.1.47, 2.5.1.65), encoded by fpa:FPR_12050 or byl:A4V09_21485 or amic:Ami3637_04160.
- H2O + L-Cysteine => H2S + NH3 + Pyruvate + H+ in the cytosol. L-Cysteine Hydrogen-Sulfide-Lyase (Deaminating; Pyruvate-Forming) (EC 4.1.99.1, 4.4.1.1, 4.4.1.28), encoded by amij:EQM06_06590 or mfe:Mefer_1194.
- L-Cystine + H2O <=> Thiocysteine + NH3 + Pyruvate in the cytosol. L-Cystine L-Cysteine-Lyase (Deaminating) (EC 4.4.1.1, 4.4.1.8), encoded by amij:EQM06_06590.
- H2S + O-Acetyl-L-homoserine => Acetate + Homocysteine in the cytosol. O-Acetyl-L-Homoserine:Hydrogen Sulfide S-(3-Amino-3-Carboxypropyl)Transferase (EC 2.5.1.49, 4.2.99.10), encoded by rob:CK5_24180 or ehl:EHLA_1165.
- Homocysteine + 5-Methyltetrahydrofolate <=> L-Methionine + Tetrahydrofolate in the cytosol. 5-Methyltetrahydrofolate:L-homocysteine S-methyltransferase (EC 2.1.1.13), encoded by eel:EUBELI_01383 or abut:Ami103574_04060.
- 4-methylthio 2-oxobutyrate + L-Glutamate <=> L-Methionine + 2-Oxoglutarate in the cytosol. 2-keto-4-methylthiobutyrate transamination (EC 2.6.1.5, 2.6.1.57), encoded by amij:EQM06_01940 or mdv:C5Q96_00430.
- L-Cysteate + 2-Oxoglutarate <=> 3-Sulfopyruvate + L-Glutamate in the cytosol. L-Cysteate:2-oxoglutarate aminotransferase (EC 2.6.1.1), encoded by blab:EYS05_08500 or amic:Ami3637_16315.
- 3-Sulfinoalanine + 2-Oxoglutarate <=> 3-Sulfinopyruvate + L-Glutamate in the cytosol. 3-Sulfino-L-Alanine:2-Oxoglutarate Aminotransferase (EC 2.6.1.1), encoded by blab:EYS05_08500 or amic:Ami3637_16315.
- Mercaptopyruvate + L-Glutamate <=> 2-Oxoglutarate + L-Cysteine in the cytosol. CGT (EC 2.6.1.1, 2.6.1.3), encoded by blab:EYS05_08500 or amic:Ami3637_16315.
- H2O + L-Methionine => MTTL + NH3 + 2-Oxobutyrate in the cytosol. L-Methionine methanethiol-lyase (deaminating) (EC 4.4.1.11), encoded by ppun:PP4_08180 or cbi:CLJ_B0032.
- H2O + ATP + L-Methionine => Phosphate + PPi + S-Adenosyl-L-methionine + H+ in the cytosol. Methionine Adenosyltransferase (EC 2.5.1.6), encoded by amij:EQM06_11585.
- S-Adenosyl-L-methionine + DNA cytosine <=> S-Adenosyl-homocysteine + DNA 5-methylcytosine + H+ in the cytosol. DNA (cytosine-5-)-methyltransferase (EC 2.1.1.37), encoded by mbh:MMB_0688 or lsn:LSA_1p00140 or ank:AnaeK_3948 or mani:DP067_03585.
- H2O + S-Adenosyl-homocysteine <=> Homocysteine + Adenosine in the cytosol. ADENOSYLHOMOCYSTEINASE-RXN (EC 3.3.1.1), encoded by amic:Ami3637_06020.
- (2R)-2-azaniumyl-4-{[(2R)-2-azaniumyl-2-carboxylatoethyl]sulfanyl}butanoate + H2O => Homocysteine + NH3 + Pyruvate in the cytosol. Beta-cystathionase (EC 4.4.1.8), encoded by amij:EQM06_06590.
- Succinyl-CoA + L-Homoserine => O-Succinyl-L-homoserine + CoA in the cytosol. Homoserine O-Succinyltransferase (EC 2.3.1.46), encoded by amij:EQM06_02390.
- Acetyl-CoA + L-Homoserine => O-Acetyl-L-homoserine + CoA in the cytosol. Acetyl-CoA:L-homoserine O-acetyltransferase (EC 2.3.1.31), encoded by amij:EQM06_02390.
- 3-Mercaptolactate + NAD <=> NADH + H+ + Mercaptopyruvate in the cytosol. 3-Mercaptolactate:NAD+ oxidoreductase (EC 1.1.1.27), encoded by cmv:CMUST_14595.
- methylthioribose-1-phosphate <=> methylthioribulose-1-phosphate in the cytosol. 5-Methylthio-5-deoxy-D-ribose-1-phosphate ketol-isomerase (EC 5.3.1.23), encoded by cbo:CBO1268.
- 2,3-diketo5-methylthio-1-phosphopentane <=> 2-Hydroxy-3-keto-5-methylthiopentenyl-1-phosphate in the cytosol. 2,3-Diketo-5-Methylthiopentyl-1-Phosphate Keto---Enol-Isomerase (EC 3.1.3.77, 5.3.2.5), encoded by tpz:Tph_c04520.
- 2-Hydroxy-3-keto-5-methylthiopentenyl-1-phosphate + H2O => 1,2-dihydroxy-3-keto-5-methylthiopentene + Phosphate in the cytosol. 2-hydroxy-3-keto-5-methylthiopentenyl-1-phosphate phophatase (EC 3.1.3.77, 3.1.3.87), encoded by dal:Dalk_2418.